# Vesicle trafficking > post-Golgi trafficking > vesicle tethering > TRAPP-II complex-specific components

Organism: Spirodela polyrhiza
Source: MapMan bin assignment (PLAZA 5.0)

Vesicle trafficking > post-Golgi trafficking > vesicle tethering > TRAPP-II complex-specific components > component TRS120/VAN4 (1):
- Spipo10G0016100

Vesicle trafficking > post-Golgi trafficking > vesicle tethering > TRAPP-II complex-specific components > component TRS130/CLUB (1):
Spipo7G0000500

Vesicle trafficking > post-Golgi trafficking > vesicle tethering > TRAPP-II complex-specific components > component TRAPPC2L (1):
Spipo16G0018300

Vesicle trafficking > post-Golgi trafficking > vesicle tethering > TRAPP-II complex-specific components > component TRAPPC13 (1):
- Spipo1G0038400

Vesicle trafficking > post-Golgi trafficking > vesicle tethering > TRAPP-II complex-specific components > plant-specific component TRIPP (1):
Spipo1G0096600

Identifier: 22.3.4.6
Parent bin: Vesicle trafficking > post-Golgi trafficking > vesicle tethering
Child terms with annotated genes: Vesicle trafficking > post-Golgi trafficking > vesicle tethering > TRAPP-II complex-specific components > component TRS120/VAN4 (1); Vesicle trafficking > post-Golgi trafficking > vesicle tethering > TRAPP-II complex-specific components > component TRS130/CLUB (1); Vesicle trafficking > post-Golgi trafficking > vesicle tethering > TRAPP-II complex-specific components > component TRAPPC2L (1); Vesicle trafficking > post-Golgi trafficking > vesicle tethering > TRAPP-II complex-specific components > component TRAPPC13 (1); Vesicle trafficking > post-Golgi trafficking > vesicle tethering > TRAPP-II complex-specific components > plant-specific component TRIPP (1)
